A KEGG organism pathway
Organism: Paraglaciecola psychrophila (Prokaryotes > Bacteria > other Gammaproteobacteria > Paraglaciecola)
Derived from the reference map by orthology, which does not show that the pathway is active here.

Reactions:
- L-Glutamate => L-Glutamyl 5-phosphate. ATP + L-Glutamate <=> ADP + L-Glutamyl 5-phosphate (R00239, EC 2.7.2.11). Catalysed by glutamate 5-kinase: C427_1083, C427_1482, C427_5574.
- L-Glutamyl 5-phosphate => L-Glutamate 5-semialdehyde. L-Glutamate 5-semialdehyde + Orthophosphate + NADP+ <=> L-Glutamyl 5-phosphate + NADPH + H+ (R03313, EC 1.2.1.41). Catalysed by glutamate-5-semialdehyde dehydrogenase: C427_1483, proA (C427_5573).

This pathway is Carbapenem biosynthesis - Paraglaciecola psychrophila.
KEGG pathway gps00332
Class: Metabolism > Biosynthesis of other secondary metabolites

Carbapenems are broad-spectrum beta-lactam antibiotics, which are often considered as the antibiotics of last resort. A naturally occurring carbapenem, thienamycin, was first discovered in Streptomyces cattleya. This diagram shows how a simple carbapenem, carbapenem-3-carboxylate, is synthesized from malonyl-CoA and pyrroline-5-carboxylate. For structurally complex carbapenems, such as thienamycin, olivanic acid, epi-thienamycin and carbapenems of the OA-6129 group, uncertainty remains about the mechanism and timing for the inversion of the C-5 carbapenam bridgehead, the desaturation of the C-2/C-3 bond and the attachment of the C-2 and C-6 side chains.
